Peptidoglycan biosynthesis in Seongchinamella unica

Class: Cell wall biogenesis. Proteins placed by automatic annotation (unreviewed entries).

Member: D-alanine--D-alanine ligase (EC 6.3.2.4). Genes: ddl (E2F43_02225, A0A4R5LUK5)
  2 D-alanine + ATP = D-alanyl-D-alanine + ADP + phosphate + H(+) [RHEA:11224]
Member: UDP-N-acetylmuramate dehydrogenase (EC 1.3.1.98). Genes: murB (E2F43_10910, A0A4R5LSW6)
  UDP-N-acetyl-alpha-D-muramate + NADP(+) = UDP-N-acetyl-3-O-(1-carboxyvinyl)-alpha-D-glucosamine + NADPH + H(+) [RHEA:12248]
Member: UDP-N-acetylmuramoyl-L-alanine--D-glutamate ligase (EC 6.3.2.9). Genes: murD (E2F43_02245, A0A4R5LUP3)
  UDP-N-acetyl-alpha-D-muramoyl-L-alanine + D-glutamate + ATP = UDP-N-acetyl-alpha-D-muramoyl-L-alanyl-D-glutamate + ADP + phosphate + H(+) [RHEA:16429]
Member: UDP-N-acetylglucosamine 1-carboxyvinyltransferase (EC 2.5.1.7). Genes: murA (E2F43_00525, A0A4R5LTV1), murA (E2F43_03570, A0A4R5LV64)
  phosphoenolpyruvate + UDP-N-acetyl-alpha-D-glucosamine = UDP-N-acetyl-3-O-(1-carboxyvinyl)-alpha-D-glucosamine + phosphate [RHEA:18681]
Member: UDP-N-acetylmuramate--L-alanine ligase (EC 6.3.2.8). Genes: murC (E2F43_02230, A0A4R5LUM1)
  UDP-N-acetyl-alpha-D-muramate + L-alanine + ATP = UDP-N-acetyl-alpha-D-muramoyl-L-alanine + ADP + phosphate + H(+) [RHEA:23372]
Member: UDP-N-acetylmuramoyl-L-alanyl-D-glutamate--2,6-diaminopimelate ligase (EC 6.3.2.13). Genes: murE (E2F43_02260, A0A4R5LUK3)
  UDP-N-acetyl-alpha-D-muramoyl-L-alanyl-D-glutamate + meso-2,6-diaminopimelate + ATP = UDP-N-acetyl-alpha-D-muramoyl-L-alanyl-gamma-D-glutamyl-meso-2,6-diaminopimelate + ADP + phosphate + H(+) [RHEA:23676]
Member: peptidoglycan glycosyltransferase (EC 2.4.99.28). Genes: mrcB (E2F43_17820, A0A4R5LMY8), rodA (E2F43_13035, A0A4R5LQ36), E2F43_04950 (A0A4R5LVV3), ftsW (E2F43_02240, A0A4R5LWZ3)
  [GlcNAc-(1->4)-Mur2Ac(oyl-L-Ala-gamma-D-Glu-L-Lys-D-Ala-D-Ala)](n)-di-trans,octa-cis-undecaprenyl diphosphate + beta-D-GlcNAc-(1->4)-Mur2Ac(oyl-L-Ala-gamma-D-Glu-L-Lys-D-Ala-D-Ala)-di-trans,octa-cis-undecaprenyl diphosphate = [GlcNAc-(1->4)-Mur2Ac(oyl-L-Ala-gamma-D-Glu-L-Lys-D-Ala-D-Ala)](n+1)-di-trans,octa-cis-undecaprenyl diphosphate + di-trans,octa-cis-undecaprenyl diphosphate + H(+) [RHEA:23708]
Member: UDP-N-acetylmuramoyl-tripeptide--D-alanyl-D-alanine ligase (EC 6.3.2.10). Genes: murF (E2F43_02255, A0A4R5LX59)
  D-alanyl-D-alanine + UDP-N-acetyl-alpha-D-muramoyl-L-alanyl-gamma-D-glutamyl-meso-2,6-diaminopimelate + ATP = UDP-N-acetyl-alpha-D-muramoyl-L-alanyl-gamma-D-glutamyl-meso-2,6-diaminopimeloyl-D-alanyl-D-alanine + ADP + phosphate + H(+) [RHEA:28374]
Member: phospho-N-acetylmuramoyl-pentapeptide-transferase (EC 2.7.8.13). Genes: mraY (E2F43_02250, A0A4R5LUP7)
  UDP-N-acetyl-alpha-D-muramoyl-L-alanyl-gamma-D-glutamyl-meso-2,6-diaminopimeloyl-D-alanyl-D-alanine + di-trans,octa-cis-undecaprenyl phosphate = di-trans,octa-cis-undecaprenyl diphospho-N-acetyl-alpha-D-muramoyl-L-alanyl-D-glutamyl-meso-2,6-diaminopimeloyl-D-alanyl-D-alanine + UMP [RHEA:28386]
Member: undecaprenyldiphospho-muramoylpentapeptide beta-N-acetylglucosaminyltransferase (EC 2.4.1.227). Genes: murG (E2F43_02235, A0A4V2ZXS1)
  di-trans,octa-cis-undecaprenyl diphospho-N-acetyl-alpha-D-muramoyl-L-alanyl-D-glutamyl-meso-2,6-diaminopimeloyl-D-alanyl-D-alanine + UDP-N-acetyl-alpha-D-glucosamine = di-trans,octa-cis-undecaprenyl diphospho-[N-acetyl-alpha-D-glucosaminyl-(1->4)]-N-acetyl-alpha-D-muramoyl-L-alanyl-D-glutamyl-meso-2,6-diaminopimeloyl-D-alanyl-D-alanine + UDP + H(+) [RHEA:31227]
Other members. Genes: murJ (E2F43_12225, A0A4R5LPH8), mrdA (E2F43_13040, A0A4R5LPQ5), ftsI (E2F43_02265, A0A4R5LUK2), E2F43_13020 (A0A4V2ZX01)
